IQCA1L
Organism: Homo sapiens
Evidence: text mining, prediction, high-throughput screens or automatic expansion of pathway diagrams; not curated as such by hand
Identifier: A6NCM1
Protein name: Dynein regulatory complex subunit like-11

Text-mined or predicted regulation:
- Transcription factors without a cited paper, each regulates transcription of IQCA1L: CTCF, EGR1 [PAZAR, DoRothEA confidence D]

Intercellular roles and location: intracellular